Pathway: Novobiocin biosynthesis - Archaeoglobus sulfaticallidus
KEGG pathway ast00401
Organism: Archaeoglobus sulfaticallidus (Prokaryotes > Archaea > Methanobacteriota > Archaeoglobus)
Projected from a reference pathway through KEGG orthologs, so not all of it need apply to this organism.
Class: Metabolism > Biosynthesis of other secondary metabolites

Reactions:
- L-Tyrosine <=> 3-(4-Hydroxyphenyl)pyruvate. L-Tyrosine + 2-Oxoglutarate <=> 3-(4-Hydroxyphenyl)pyruvate + L-Glutamate (R00734, EC 2.6.1.1, 2.6.1.9). Catalysed by aspartate aminotransferase: Asulf_00134, Asulf_00988; histidinol-phosphate aminotransferase: Asulf_00199, Asulf_02273, Asulf_02284.
